# Flagellar assembly - Gordonia amarae
KEGG pathway gam02040
Organism: Gordonia amarae (Prokaryotes > Bacteria > Actinomycetota > Gordonia)
Derived from the reference map by orthology, which does not show that the pathway is active here.
Only part of this genome's gene assignments is listed here.
Class: Cellular Processes > Cell motility

[Genes]
- GII34_06810: ABC transporter permease subunit [K02424]
